Organism: Salvia bowleyana
Source: MapMan bin assignment (PLAZA 5.0)

Genes assigned to this bin (14):
SalBow1G5158, SalBow1G5711, SalBow1G5932, SalBow3G2529, SalBow4G2160, SalBow5G3289, SalBow5G4929, SalBow6G2017, SalBow6G3102, SalBow6G3989, SalBow7G0263, SalBow8G0036, SalBow8G0716, SalBow8G4226

MapMan bin: RNA biosynthesis > transcriptional regulation > bZIP  transcription factor superfamily > TGA transcription factor activity > transcription factor (TGA)
Identifier: 15.5.4.4.1
Parent bin: RNA biosynthesis > transcriptional regulation > bZIP  transcription factor superfamily > TGA transcription factor activity
